Pathway: Glycosaminoglycan biosynthesis - keratan sulfate - Oncorhynchus mykiss (rainbow trout)
KEGG pathway omy00533
Organism: Oncorhynchus mykiss (rainbow trout) (Eukaryotes > Animals > Fishes > other Teleostei)
The steps and any description are KEGG's general ones. This genome's genes are matched to them by orthology.
Class: Metabolism > Glycan biosynthesis and metabolism

Keratan sulfate (KS) is a glycosaminoglycan with the basic disaccharide unit of N-acetyllactosamine, Gal(b1-4)GlcNAc(b1-3), with sulfate esters at C-6 of GlcNAc and Gal residues. There are two types of KS distinguished by the protein linkage: type I for N-linked via the N-glycan core structure and type II for O-linked via the O-glycan core 2 structure.

Genes:
110498325: alpha-(1,6)-fucosyltransferase [K00717; EC 2.4.1.68]
110504230: alpha-(1,6)-fucosyltransferase [K00717; EC 2.4.1.68]
110521089: alpha-(1,6)-fucosyltransferase [K00717; EC 2.4.1.68]
fut8b (110529771): alpha-(1,6)-fucosyltransferase [K00717; EC 2.4.1.68]
110486007: N-acetyllactosaminide beta-1,3-N-acetylglucosaminyltransferase 2 isoform X2 [K00741; EC 2.4.1.149]
110489080: N-acetyllactosaminide beta-1,3-N-acetylglucosaminyltransferase 2 [K00741; EC 2.4.1.149]
110493723: N-acetyllactosaminide beta-1,3-N-acetylglucosaminyltransferase 2 [K00741; EC 2.4.1.149]
110504664: N-acetyllactosaminide beta-1,3-N-acetylglucosaminyltransferase 2-like [K00741; EC 2.4.1.149]
110508309: N-acetyllactosaminide beta-1,3-N-acetylglucosaminyltransferase 2 [K00741; EC 2.4.1.149]
110509968: N-acetyllactosaminide beta-1,3-N-acetylglucosaminyltransferase 2 [K00741; EC 2.4.1.149]
b3gnt2b (118943921): N-acetyllactosaminide beta-1,3-N-acetylglucosaminyltransferase 2-like [K00741; EC 2.4.1.149]
110488197: CMP-N-acetylneuraminate-beta-galactosamide- alpha-2,3-sialyltransferase 1 isoform X1 [K00780; EC 2.4.3.2, 2.4.3.4]
110496379: CMP-N-acetylneuraminate-beta-galactosamide- alpha-2,3-sialyltransferase 1 [K00780; EC 2.4.3.2, 2.4.3.4]
110508931: CMP-N-acetylneuraminate-beta-1,4-galactoside alpha-2,3-sialyltransferase isoform X1 [K00781; EC 2.4.3.6]
110521738: CMP-N-acetylneuraminate-beta-1,4-galactoside alpha-2,3-sialyltransferase isoform X1 [K00781; EC 2.4.3.6]
st3gal3a (110524628): ST3 beta-galactoside alpha-2,3-sialyltransferase 3a isoform X2 [K00781; EC 2.4.3.6]
110530111: CMP-N-acetylneuraminate-beta-1,4-galactoside alpha-2,3-sialyltransferase isoform X1 [K00781; EC 2.4.3.6]
110497842: carbohydrate sulfotransferase 1-like [K01022; EC 2.8.2.21]
110499877: carbohydrate sulfotransferase 1-like [K01022; EC 2.8.2.21]
110513834: carbohydrate sulfotransferase 1-like [K01022; EC 2.8.2.21]
110522853: carbohydrate sulfotransferase 1-like [K01022; EC 2.8.2.21]
110524544: carbohydrate sulfotransferase 1-like [K01022; EC 2.8.2.21]
118964962: carbohydrate sulfotransferase 1-like [K01022; EC 2.8.2.21]
st3gal2 (110494626): CMP-N-acetylneuraminate-beta-galactosamide- alpha-2,3-sialyltransferase 2 [K03368; EC 2.4.3.2, 2.4.3.4]
110520111: CMP-N-acetylneuraminate-beta-galactosamide- alpha-2,3-sialyltransferase 2 [K03368; EC 2.4.3.2, 2.4.3.4]
110488860: beta-1,4-galactosyltransferase 1 [K07966; EC 2.4.1.22, 2.4.1.90, 2.4.1.38, 2.4.1.-]
110497417: beta-1,4-galactosyltransferase 1 isoform X1 [K07966; EC 2.4.1.22, 2.4.1.90, 2.4.1.38, 2.4.1.-]
110505061: beta-1,4-galactosyltransferase 1 isoform X1 [K07966; EC 2.4.1.22, 2.4.1.90, 2.4.1.38, 2.4.1.-]
110533181: beta-1,4-galactosyltransferase 1 [K07966; EC 2.4.1.22, 2.4.1.90, 2.4.1.38, 2.4.1.-]
110534462: beta-1,4-galactosyltransferase 1 isoform X1 [K07966; EC 2.4.1.22, 2.4.1.90, 2.4.1.38, 2.4.1.-]
b4galt2 (110508729): beta-1,4-galactosyltransferase 2-like [K07967; EC 2.4.1.22, 2.4.1.90, 2.4.1.38, 2.4.1.-]
110530319: beta-1,4-galactosyltransferase 2 [K07967; EC 2.4.1.22, 2.4.1.90, 2.4.1.38, 2.4.1.-]
110488474: beta-1,4-galactosyltransferase 3 [K07968; EC 2.4.1.90, 2.4.1.38, 2.4.1.-]
b4galt3 (110492567): beta-1,4-galactosyltransferase 3 [K07968; EC 2.4.1.90, 2.4.1.38, 2.4.1.-]
110516329: beta-1,4-galactosyltransferase 3 [K07968; EC 2.4.1.90, 2.4.1.38, 2.4.1.-]
b4galt4 (110510090): beta-1,4-galactosyltransferase 4 [K07969; EC 2.4.1.90, 2.4.1.275, 2.4.1.-]
110534104: beta-1,4-galactosyltransferase 4 [K07969; EC 2.4.1.90, 2.4.1.275, 2.4.1.-]
chst6 (110516418): carbohydrate 6-sulfotransferase 6 [K09671; EC 2.8.2.-]
